Flavonoid biosynthesis in Cajanus cajan

Class: Secondary metabolite biosynthesis. Proteins placed by automatic annotation (unreviewed entries).

Other members. Genes: KK1_003276 (A0A151SQC9), KK1_014145 (A0A151SV97), KK1_024128 (A0A151TLA2), KK1_021703 (A0A151TM57), KK1_009218 (A0A151TSJ0), KK1_009930 (A0A151TUE3), KK1_009925 (A0A151TUG7), KK1_009928 (A0A151TUH0), KK1_009926 (A0A151TUL1), KK1_009929 (A0A151TUL9), KK1_019797 (A0A151U8E5), KK1_020952 (A0A151UBJ9), KK1_021240 (A0A151UCG3), A0A6C0PIH5
